A KEGG organism pathway
Organism: Candidatus Planktophila dulcis (Prokaryotes > Bacteria > Actinomycetota > Planktophila)
The steps and any description are KEGG's general ones. This genome's genes are matched to them by orthology.

Reaction sequence 1:
Step 1: Pyruvate + Thiamin diphosphate => 2-(alpha-Hydroxyethyl)thiamine diphosphate. Pyruvate + Thiamin diphosphate <=> 2-(alpha-Hydroxyethyl)thiamine diphosphate + CO2 (R00014, EC 1.2.4.1). Catalysed by pyruvate dehydrogenase E1 component: A1s21155_01440.
Step 2: 2-(alpha-Hydroxyethyl)thiamine diphosphate + Enzyme N6-(lipoyl)lysine <=> [Dihydrolipoyllysine-residue acetyltransferase] S-acetyldihydrolipoyllysine + Thiamin diphosphate (R03270, EC 1.2.4.1). Catalysed by pyruvate dehydrogenase E1 component: A1s21155_01440.
Step 3: [Dihydrolipoyllysine-residue acetyltransferase] S-acetyldihydrolipoyllysine <=> Acetyl-CoA + Enzyme N6-(dihydrolipoyl)lysine. Acetyl-CoA + Enzyme N6-(dihydrolipoyl)lysine <=> CoA + [Dihydrolipoyllysine-residue acetyltransferase] S-acetyldihydrolipoyllysine (R02569, EC 2.3.1.12). Catalysed by pyruvate dehydrogenase E2 component (dihydrolipoyllysine-residue acetyltransferase): A1s21155_03995.
* Alternative to steps 1-3: Pyruvate => Acetyl-CoA. Pyruvate + CoA + NAD+ <=> Acetyl-CoA + CO2 + NADH + H+ (R00209, EC 1.2.1.104). Catalysed by pyruvate dehydrogenase E1 component: A1s21155_01440; dihydrolipoyl dehydrogenase: A1s21155_03990; pyruvate dehydrogenase E2 component (dihydrolipoyllysine-residue acetyltransferase): A1s21155_03995.
Step 4: Enzyme N6-(dihydrolipoyl)lysine <=> Enzyme N6-(lipoyl)lysine. Enzyme N6-(dihydrolipoyl)lysine + NAD+ <=> Enzyme N6-(lipoyl)lysine + NADH + H+ (R07618, EC 1.8.1.4). Catalysed by dihydrolipoyl dehydrogenase: A1s21155_03990.

Reaction sequence 2:
Step 1: Phosphoenolpyruvate + CO2 => Oxaloacetate. Orthophosphate + Oxaloacetate <=> H2O + Phosphoenolpyruvate + CO2 (R00345, EC 4.1.1.31). Catalysed by phosphoenolpyruvate carboxylase: A1s21155_00665.
Step 2: Oxaloacetate <=> (S)-Malate. (S)-Malate + NAD+ <=> Oxaloacetate + NADH + H+ (R00342, EC 1.1.1.37). Catalysed by malate dehydrogenase: A1s21155_05340.

Further reactions:
* Phosphoenolpyruvate => Pyruvate. ATP + Pyruvate <=> ADP + Phosphoenolpyruvate (R00200, EC 2.7.1.40). Catalysed by pyruvate kinase: A1s21155_02960.
* Acetate <=> Acetyl adenylate. ATP + Acetate <=> Diphosphate + Acetyl adenylate (R00316, EC 6.2.1.1). Catalysed by acetyl-CoA synthetase: A1s21155_06425.
* Acetyl adenylate <=> Acetyl-CoA. Acetyl adenylate + CoA <=> AMP + Acetyl-CoA (R00236, EC 6.2.1.1). Catalysed by acetyl-CoA synthetase: A1s21155_06425.
* (S)-Malate <=> Pyruvate. (S)-Malate + NAD+ <=> Pyruvate + CO2 + NADH + H+ (R00214, EC 1.1.1.38). Catalysed by malate dehydrogenase (oxaloacetate-decarboxylating): A1s21155_06530.
* Acetyl-CoA => Malonyl-CoA. ATP + Acetyl-CoA + HCO3- <=> ADP + Orthophosphate + Malonyl-CoA (R00742, EC 6.4.1.2). Catalysed by acetyl-CoA/propionyl-CoA/long-chain acyl-CoA carboxylase, biotin carboxylase, biotin carboxyl carrier protein: A1s21155_05245; acetyl-CoA/propionyl-CoA carboxylase carboxyl transferase subunit: A1s21155_01975.
* Acetyl-CoA => alpha-Isopropylmalate. alpha-Isopropylmalate + CoA <=> Acetyl-CoA + 3-Methyl-2-oxobutanoic acid + H2O (R01213, EC 2.3.3.13). Catalysed by 2-isopropylmalate synthase: A1s21155_01775, A1s21155_04625.
* (R)-Lactate => Pyruvate. (R)-Lactate + 2 Ferricytochrome c <=> Pyruvate + 2 Ferrocytochrome c + 2 H+ (R00197, EC 1.1.2.4). Catalysed by D-lactate dehydrogenase (cytochrome): A1s21155_02150.
* Phosphoenolpyruvate => Pyruvate. Nucleoside triphosphate + Pyruvate <=> NDP + Phosphoenolpyruvate (R02320, EC 2.7.1.40). Catalysed by pyruvate kinase: A1s21155_02960.
* (S)-Malate <=> Fumarate. (S)-Malate <=> Fumarate + H2O (R01082, EC 4.2.1.2). Catalysed by fumarate hydratase, class I: A1s21155_00770.
* Ethanol <=> Acetaldehyde. Ethanol + NADP+ <=> Acetaldehyde + NADPH + H+ (R00746, EC 1.1.1.2). Catalysed by alcohol dehydrogenase (NADP+): A1s21155_03465.
* Acetaldehyde <=> Acetate. Acetaldehyde + NAD+ + H2O <=> Acetate + NADH + H+ (R00710, EC 1.2.1.3). Catalysed by aldehyde dehydrogenase (NAD+): A1s21155_05265.
* (R)-S-Lactoylglutathione => (R)-Lactate. (R)-S-Lactoylglutathione + H2O <=> Glutathione + (R)-Lactate (R01736, EC 3.1.2.6). Catalysed by hydroxyacylglutathione hydrolase: A1s21155_03670.

Other genes on the map:
* A1s21155_06810: L-lactate dehydrogenase (cytochrome) [K29125; EC 1.1.5.15]

This pathway is Pyruvate metabolism - Candidatus Planktophila dulcis.
KEGG pathway plak00620
Class: Metabolism > Carbohydrate metabolism

Modules complete in this genome:
* CAM (Crassulacean acid metabolism), dark (M00168)
* Pyruvate oxidation, pyruvate => acetyl-CoA (M00307)
